EMBL GEMs Paenibacillus macerans 8244, a genome-scale metabolic model of Paenibacillus macerans 8244: subsystems with one or two reactions
The model file names no subsystems; reactions are grouped by the subsystem or pathway that their identifiers have in BiGG, VMH, KEGG or MetaCyc, so a group may be only a fragment of its pathway.

PHAs Metabolism
- (R)-3-Hydroxyhexanoyl-[acyl-carrier protein] + CoA <=> Acyl carrier protein + (R)-Hydroxyhexanoyl-CoA in the cytosol. 3 Hydroxyacyl ACPCoA Transacylase, no gene assigned.
- 3-Oxohexanoyl-CoA + H+ + NADPH <=> NADP+ + (R)-Hydroxyhexanoyl-CoA in the cytosol. 3R  3 Hydroxyacyl CoANADP oxidoreductase (EC 1.1.1.36), encoded by DYE26_RS07450 [WP_036623299_1].

Benzoate degradation
- CoA + 3-Oxoadipyl-CoA => Acetyl-CoA + Succinyl-CoA in the cytosol. 3-oxoadipyl-CoA thiolase (EC 2.3.1.174), encoded by DYE26_RS16420 [WP_036625551_1].

Vitamins & Cofactor Biosynthesis
- Acyl carrier protein + H2O => Apoprotein + H+ + Pantetheine 4'-phosphate in the cytosol. [acyl-carrier-protein] phosphodiesterase (EC 3.1.4.14), encoded by DYE26_RS04260 [WP_036622488_1].

Propanoate metabolism
- ATP + CoA + Propionate (n-C3:0) => AMP + Propanoyl-CoA + Diphosphate in the cytosol. Acetyl-CoA synthase (propionate) (EC 6.2.1.17), encoded by acsA [WP_036621539_1].

Alternate Carbon, Butanediol Metabolism
- CoA + NAD+ + R Acetoin => Acetaldehyde + Acetyl-CoA + H+ + NADH in the cytosol. Acetoin dehydrogenase, encoded by (DYE26_RS01280 [WP_036621534_1] and DYE26_RS01285 [WP_036621537_1] and DYE26_RS06450 [WP_036623038_1]) or (lpdA [WP_036624326_1] and DYE26_RS12535 [WP_036624329_1] and DYE26_RS12540 [WP_036624330_1] and WP_036628489.1).

Nucleotides
- DAMP + DATP <=> 2 DADP in the cytosol. Adenylate kinase (d form), encoded by DYE26_RS27600 [WP_036619541_1].
- ATP + H+ + Sulfate => Adenosine 5'-phosphosulfate + Diphosphate in the cytosol. Sulfate adenylyltransferase (EC 2.7.7.4), encoded by sat [WP_036619561_1].

Thiamine metabolism
- 5-amino-1-(5-phospho-D-ribosyl)imidazole + 2 H+ => 4-Amino-5-hydroxymethyl-2-methylpyrimidine + Glycolaldehyde + Phosphate in the cytosol. 4 amino 5 hydroxymethyl 2 methylpyrimidine synthetase, no gene assigned.
- H2O + Thiamin => 4-Amino-5-hydroxymethyl-2-methylpyrimidine + 4-Methyl-5-(2-hydroxyethyl)-thiazole + H+ in the cytosol. Thiaminase (EC 3.5.99.2), encoded by tenA [WP_051985387_1].

Purine metabolism (De novo)
- 5-amino-1-(5-phospho-D-ribosyl)imidazole + ATP + CO2 + H2O => 5-amino-1-(5-phospho-D-ribosyl)imidazole-4-carboxylate + ADP + 2 H+ + Phosphate in the cytosol. Phosphoribosylaminoimidazole carboxylase  ATP dependent, encoded by purK [WP_036625856_1] and purE [WP_036625858_1].

Glycerolipid metabolism
- D-Glyceraldehyde + H+ + NADPH => Glycerol + NADP+ in the cytosol. Alcohol dehydrogenase  glycerol  NADP (EC 1.1.1.72), encoded by DYE26_RS16600 [WP_036625589_1].
- ATP + Dihydroxyacetone => ADP + Dihydroxyacetone phosphate + H+ in the cytosol. Dihydroxyacetone kinase (EC 2.7.1.29), encoded by dhaK [WP_036623607_1] or dhaK [WP_036623724_1] or DYE26_RS21960 [WP_036629008_1].

Redox Metabolism
- Formaldehyde + H2O + NAD+ => Formate + 2 H+ + NADH in the cytosol. Aldehyde dehydrogenase  formaldehyde  NAD (EC 1.2.1.46), encoded by DYE26_RS27910 [WP_036619604_1].

Sulfur metabolism
- Adenosine 5'-phosphosulfate + Reduced thioredoxin => AMP + 2 H+ + Sulfite + Oxidized thioredoxin in the cytosol. Adenosine 5'-phosphosulfate reductase; (EC 1.8.4.10), encoded by DYE26_RS27670 [WP_036619559_1].
- 2 Reduced glutathione + Thiosulfate <=> Oxidized glutathione + Hydrogen sulfide + Sulfite in the cytosol. Thiosulfate Reductase (EC 2.8.1.3), no gene assigned.

ATP-driven transport
- ATP [cytosol] + H2O [cytosol] + L-Arginine [extracellular space] => ADP [cytosol] + L-Arginine [cytosol] + H+ [cytosol] + Phosphate [cytosol]. L-arginine transport via ABC system (EC 3.6.3.21), encoded by DYE26_RS06510 [WP_036623053_1] and DYE26_RS06520 [WP_036623055_1] and DYE26_RS15960 [WP_036625413_1].
- ATP [cytosol] + H2O [cytosol] + Raffinose [extracellular space] => ADP [cytosol] + H+ [cytosol] + Phosphate [cytosol] + Raffinose [cytosol]. Raffinose transport via ABC system (import), no gene assigned.

ARG transport
- Ornithine [cytosol] + L-Arginine [extracellular space] <=> L-Arginine [cytosol] + Ornithine [extracellular space]. Arginine/ornithine antiporter, encoded by arcD [WP_036620880_1].

Alternate Carbon and Nitrogen source, Amines and Polyamines Metabolism
- Betaine aldehyde + H2O + NADP+ => Glycine betaine + 2 H+ + NADPH in the cytosol. Betaine-aldehyde dehydrogenase (EC 1.2.1.8), no gene assigned.
- H2O + Choline sulfate => Choline + H+ + Sulfate in the cytosol. CHOLINE-SULFATASE-RXN (EC 3.1.6.6), encoded by DYE26_RS10325 [WP_051985534_1].

Butanoate metabolism
- NAD+ + R R 2 3 Butanediol <=> H+ + NADH + R Acetoin in the cytosol. R R  butanediol dehydrogenase (EC 1.1.1.4), encoded by DYE26_RS25360 [WP_036618969_1].
- CO2 + H2O <=> H+ + Bicarbonate in the cytosol. HCO3 equilibration reaction (EC 4.2.1.1), encoded by DYE26_RS06945 [WP_036623160_1] (can also be spontaneous).

Coenzymes and prosthetic groups
- Dethiobiotin + 2 Sulfur => Biotin + H+ + Hydrogen sulfide in the cytosol. Biotin synthase (EC 2.8.1.6), encoded by bioB [WP_036622788_1].

Cellulose Metabolism
- Phosphate + Cellobiose <=> D-Glucose 1-phosphate + D-Glucose in the cytosol. Cellobiose phosphorylase (EC 2.4.1.20), encoded by DYE26_RS03125 [WP_036622117_1].
- 124 H2O + Celluose (n=500 repeating units, beta-1,4 glc) => 125 Cellulose (n=4 repeating units) in the extracellular space. Endoglucanase (beta-1,4 glc) (extracellular), encoded by DYE26_RS10465 [WP_036623990_1].

Other Amino Acid Metabolism
- Choline + NAD+ => Betaine aldehyde + H+ + NADH in the cytosol. Choline dehydrogenase (EC 1.1.1.1), encoded by yiaY [WP_036627409_1].
- D-Alanine + H2O + O2 => Hydrogen peroxide + Ammonium + Pyruvate in the cytosol. D amino acid oxidase (EC 1.4.3.3), encoded by DYE26_RS05515 [WP_036622856_1].

Secondary transporters
- 2-Dehydro-3-deoxy-D-gluconate [extracellular space] + H+ [extracellular space] <=> 2-Dehydro-3-deoxy-D-gluconate [cytosol] + H+ [cytosol]. 2-dehydro-3-deoxy-D-gluconate transport via proton symport, reversible, encoded by kdgT [WP_036626681_1].
- H+ [extracellular space] + D-Sorbitol [extracellular space] => H+ [cytosol] + D-Sorbitol [cytosol]. D sorbitol transport in via proton symport, encoded by DYE26_RS17050 [WP_036625701_1].

UTP/CTP de novo Synthesis
- (S)-Dihydroorotate + Menaquinone 6 <=> Orotate + Menaquinol 6 in the cytosol. DHORD3 (EC 1.3.3.1), encoded by WP_082207864.1.

Phenylacetyl-CoA pathway
- CoA + 2 H2O + 1,2-Dihydroxy-1,2-dihydrophenylacetyl-CoA => (3S)-3-Hydroxyadipyl-CoA + Acetyl-CoA + H+ + H2 in the cytosol. 1,2-Dihydroxy-1,2-dihydrophenylacetyl-CoA Hydratase/Isomerase/Ketothiolase complex, no gene assigned.

Riboflavin metabolism
- GTP + 3 H2O => Formate + 2 H+ + Diphosphate + 2 5 Diamino 6 hydroxy 4 5 phosphoribosylamino pyrimidine in the cytosol. GTP cyclohydrolase II, encoded by DYE26_RS02280 [WP_036621875_1].
- H+ + H2O + 2 5 Diamino 6 hydroxy 4 5 phosphoribosylamino pyrimidine => 5-Amino-6-(5'-phosphoribosylamino)uracil + Ammonium in the cytosol. Diaminohydroxyphosphoribosylaminopyrimidine deaminase, encoded by ribD [WP_036621868_1].

Fatty acid activation
- ATP + CoA + Hexadecanoate (n-C16:0) => AMP + Palmitoyl-CoA (n-C16:0CoA) + Diphosphate in the cytosol. Fatty acid  CoA ligase  hexadecanoate (EC 6.2.1.3), encoded by DYE26_RS32065 [WP_036620843_1].
- ATP + CoA + Octadecenoate (n-C18:1) => AMP + Octadecenoyl-CoA (n-C18:1CoA) + Diphosphate in the cytosol. Fatty acid  CoA ligase  octadecenoate, encoded by DYE26_RS32065 [WP_036620843_1].

Methane metabolism
- Formate + NAD+ => CO2 + NADH in the cytosol. Formate dehydrogenase (EC 1.2.1.2), encoded by DYE26_RS26080 [WP_036619167_1] and fdhD [WP_036624454_1].

Wood Ljungadhl Pathway
- CO2 + H+ + Ferredoxin (reduced form 4:2) => Formate + Ferredoxin (oxidized form 4:2) in the cytosol. Formate Dehydrogenase(Ferredoxin dependent), encoded by fdhF [WP_036624461_1].

Phosphate and sulfur
- O2 + Butanesulfonate + Flavin mononucleotide reduced => Butanal + FMN + H+ + H2O + Sulfite in the cytosol. FMN dependent monooxygenase  butanesulfonate, no gene assigned.

Iron uptake and metabolism
- 2 Flavodoxin semi oxidized + NADPH => 2 Flavodoxin reduced + H+ + NADP+ in the cytosol. Flavodoxin reductase (NADPH), no gene assigned.

Photosynthesis
- H+ + NADP+ + 2 Reduced ferredoxin <=> NADPH + 2 Oxidized ferredoxin in the cytosol. Ferredoxin---NADP+ reductase (EC 1.18.1.2), no gene assigned.
- H+ + NADPH + 0.5 O2 => H2O + NADP+ in the cytosol. Mehler reaction (EC 1.6.3.2), encoded by DYE26_RS17815 [WP_036625936_1].

Respiratory chain
- NADP+ + Reduced ferredoxin <=> H+ + NADPH + Oxidized ferredoxin in the cytosol. FRDO (EC 1.18.1.2), no gene assigned.

Glycine, serine and threonine metabolism
- Glycine + H+ + Lipoylprotein => CO2 + S Aminomethyldihydrolipoylprotein in the cytosol. Glycine-cleavage complex (EC 1.4.4.2), no gene assigned.

One carbon pool by folate
- 5,6,7,8-Tetrahydrofolate + S Aminomethyldihydrolipoylprotein => 5,10-Methylenetetrahydrofolate + Ammonium + Dihydrolipolprotein in the cytosol. Glycine cleavage complex (EC 2.1.2.10), encoded by gcvT [WP_036623787_1].

Putative Transporters
- D-Glucarate [extracellular space] + H+ [extracellular space] <=> D-Glucarate [cytosol] + H+ [cytosol]. D-glucarate transport via proton symport, reversible, encoded by DYE26_RS01210 [WP_036621507_1].

Calvin cycle/Pentose phosphate pathway
- (R)-S-Lactoylglutathione <=> Reduced glutathione + Methylglyoxal in the cytosol. Glyoxalase I; Ni-dependent (EC 4.4.1.5), encoded by DYE26_RS14555 [WP_036624945_1].

Glutathione metabolism
- 2 Reduced glutathione + Hydrogen peroxide => Oxidized glutathione + 2 H2O in the cytosol. Glutathione peridoxase (EC 1.11.1.9), encoded by DYE26_RS25320 [WP_036618950_1] or DYE26_RS30750 [WP_036620438_1] or DYE26_RS17725 [WP_036625926_1].

Nitrite metabolism
- 2 H+ + NADH + Hydroxylamine => H2O + NAD+ + Ammonium in the cytosol. Hydroxylamine reductase (EC 1.7.99.1), encoded by hcp [WP_082207839_1].
- Nitrate + Reduced thioredoxin => H2O + Nitrite + Oxidized thioredoxin in the cytosol. NTRARz, encoded by DYE26_RS14450 [WP_036624920_1].

Tyrosine metabolism
- 2-Hydroxyhepta-2-4-dienedioate <=> 2-Oxohept-3-ene-1,7-dioate in the cytosol. 2-hydroxyhepta-2,4-diene-1,7-dioate isomerase, encoded by DYE26_RS08710 [WP_036623682_1].
- H2O + 2-Oxohept-3-ene-1,7-dioate => 2,4-Dihydroxyhept-2-enedioate in the cytosol. 2-oxo-hept-3-ene-1,7-dioate hydratase (EC 4.2.1.-), encoded by DYE26_RS29180 [WP_036619921_1].

Fatty acid elongation
- Acetyl-CoA + 20 H+ + 7 Malonyl-CoA + 14 NADPH => 7 CO2 + 8 CoA + 6 H2O + Hexadecanoate (n-C16:0) + 14 NADP+ in the cytosol. B-ketoacyl synthetase (palmitate, n-C16:0) (EC 2.3.1.85), encoded by fabZ [WP_036619262_1] and fabD [WP_036622168_1] and fabG [WP_036622170_1] and DYE26_RS05885 [WP_036622911_1] and DYE26_RS17625 [WP_036628772_1] and fabF [WP_082207743_1].

Channel-type facilitator
- Potassium [cytosol] + H+ [extracellular space] => H+ [cytosol] + Potassium [extracellular space]. Potassium transport out via proton antiport, encoded by DYE26_RS21170 [WP_036626888_1] or DYE26_RS21175 [WP_036626889_1] or DYE26_RS21185 [WP_036626893_1] or DYE26_RS21190 [WP_036626894_1] or DYE26_RS21195 [WP_036626895_1] or WP_082208120.1.

Laminarine Metabolism
- H2O + Laminaribiose => 2 D-Glucose in the cytosol. Laminaribiase, encoded by DYE26_RS16990 [WP_036625683_1] or WP_082208115.1.
- 14 H2O + Laminarin (n=30 repeat units, beta -1,3 glc) => 15 Laminaribiose in the extracellular space. Laminarinase (extracellular), encoded by DYE26_RS09315 [WP_036623797_1].

Inositol phosphate metabolism
- D-Glucose 6-phosphate => 1D-myo-Inositol 1-phosphate in the cytosol. Myo Inositol 1 phosphate synthase (EC 5.5.1.4), no gene assigned.

1 2 Propanediol Catabolism
- CoA + NAD+ + Propanal <=> H+ + NADH + Propanoyl-CoA in the cytosol. Methylmalonate-semialdehyde dehydrogenase (propanol) (EC 1.2.1.87), encoded by WP_036628516.1.

Inositol Metabolism
- CoA + Malonate semialdehyde + NAD+ => Acetyl-CoA + CO2 + NADH in the cytosol. Methylmalonate-semialdehyde dehydrogenase (malonic semialdehyde) (EC 1.2.1.27), encoded by WP_036628516.1.

Nicotinate and nicotinamide metabolism
- H+ + Nicotinate + 5-Phospho-alpha-D-ribose 1-diphosphate => Nicotinate D-ribonucleotide + Diphosphate in the cytosol. NAPRTase (EC 2.4.2.11), encoded by DYE26_RS04070 [WP_036622422_1].

Biomass and maintenance functions
- ATP + H2O => ADP + H+ + Phosphate in the cytosol. Nucleoside-triphosphatase (ATP) (EC 3.6.4.9), encoded by ftsH [WP_036618087_1] or dnaK [WP_036621256_1] or rsgA [WP_036621608_1] or DYE26_RS17650 [WP_036625908_1].
- ATP + H2O => ADP + H+ + Phosphate in the cytosol. ATP maintenance requirement (EC 3.6.1.15, 3.6.1.3, 3.6.1.5), spontaneous (no gene).

Nitrate Reduction Pathway
- 5 H+ + Nitrite + 2 Ferredoxin (reduced form 4:2) => H2O + 2 Ferredoxin (oxidized form 4:2) + Hydroxylamine in the cytosol. Nitrite Reductase (hydroxylamine forming), no gene assigned.

TCA cycle
- 2-Oxoglutarate + CoA + H+ + Oxidized ferredoxin => CO2 + Succinyl-CoA + Reduced ferredoxin in the cytosol. 2-oxoglutarate synthase (rev) (EC 1.2.7.3), encoded by DYE26_RS04010 [WP_036622399_1] and DYE26_RS04015 [WP_036622401_1].
- NAD+ + Dihydrolipoamide => H+ + NADH + Lipoamide in the cytosol. Pyruvate dehydrogenase (dihydrolipoamide dehydrogenase) reversible (EC 1.8.1.4), encoded by lpdA [WP_036623095_1] or lpdA [WP_036624326_1].

Photorespiration/Glyoxylate Degredation
- H+ + Oxalate => CO2 + Formate in the cytosol. Oxalate decarboxylase (EC 4.1.1.2), encoded by DYE26_RS32255 [WP_036620902_1].

Aromatic Acid Breakdown
- Phenylacetic acid [extracellular space] <=> Phenylacetic acid [periplasm]. Phenylacetic acid transport via outer membrane porin, encoded by DYE26_RS07385 [WP_036623282_1].

Gluconeogenesis
- H+ + Pyruvate + Lipoamide => CO2 + S-Acetyldihydrolipoamide in the cytosol. Pyruvate dehydrogenase (lipoamide) (EC 1.2.4.1), encoded by lpdA [WP_036624326_1] or DYE26_RS12540 [WP_036624330_1].
- CoA + S-Acetyldihydrolipoamide <=> Acetyl-CoA + Dihydrolipoamide in the cytosol. Pyruvate dehydrogenase (dihydrolipoamide) reversible (EC 2.3.1.12), no gene assigned.

Phenylalanine metabolism
- H2 + O2 + Phenylacetyl-CoA => 1,2-Dihydroxy-1,2-dihydrophenylacetyl-CoA in the cytosol. Phenylacetyl-CoA oxygenase/reductase, no gene assigned.

Respiration
- ATP + Diphosphate => ADP + Inorganic triphosphate in the cytosol. Polyphosphate kinase, encoded by WP_036620732.1.

Starch metabolism
- 399 H2O + Pullulan (n=1200 repeat units, alpha-1,4 and alph-1,6 bounds) => 400 Maltotriose in the extracellular space. Pullulane hydrolysis by alpha-1,6 pullulanase and ?, encoded by pulA [WP_036626562_1].

Raffinose Metabolism
- H2O + Raffinose => D-Fructose + Melibiose in the cytosol. Raffinose hydrolyzing enzyme (EC 3.2.1.26), encoded by DYE26_RS29575 [WP_036620042_1] or DYE26_RS08415 [WP_036623582_1] or DYE26_RS09540 [WP_036623831_1] or DYE26_RS17610 [WP_036625889_1] or WP_082208018.1.

Alternate Carbon source
- H2O + Raffinose => D-Fructose + Melibiose in the periplasm. Raffinose hydrolase (EC 3.2.1.26), encoded by DYE26_RS08415 [WP_036623582_1].

PEP-dependent transporter
- Phosphoenolpyruvate [cytosol] + D-Sorbitol [extracellular space] => Pyruvate [cytosol] + D-Sorbitol 6-phosphate [cytosol]. D-sorbitol transport via PEP:Pyr PTS, no gene assigned.

Alanine, aspartate and glutamate metabolism
- Pyruvate + L-Serine <=> L-Alanine + Hydroxypyruvate in the cytosol. Serine-pyruvate aminotransferase (EC 2.6.1.51), encoded by DYE26_RS15465 [WP_036625225_1].

FUM transport
- Succinate [cytosol] + Fumarate [extracellular space] <=> Fumarate [cytosol] + Succinate [extracellular space]. Succinate:fumarate antiporter, encoded by DYE26_RS13260 [WP_036624532_1].

Lipopolysaccharide biosynthesis
- DTDP-L-rhamnose + NADP+ <=> DTDP-4-dehydro-6-deoxy-L-mannose + H+ + NADPH in the cytosol. DTDP-4-dehydrorhamnose reductase (EC 1.1.1.133), encoded by rfbD [WP_036619440_1].

Cofactor and Prosthetic Group Metabolism
- Hydrogen peroxide + Reduced thioredoxin => 2 H2O + Oxidized thioredoxin in the cytosol. Hydrogen peroxide reductase (thioredoxin) (EC 1.11.1.16), encoded by DYE26_RS17725 [WP_036625926_1] or (trxA [WP_036620128_1] and bcp [WP_036626120_1]) or (DYE26_RS08615 [WP_036623653_1] and DYE26_RS14450 [WP_036624920_1]) or (bcp [WP_036626120_1] and WP_082208075.1).

Nucleotide interconversion
- DUMP + Reduced FMN + 5,10-Methylenetetrahydrofolate => DTMP + FMN + 5,6,7,8-Tetrahydrofolate in the cytosol. TMDSf (EC 2.1.1.45), no gene assigned.

Tryptophan metabolism
- 2-Oxoglutarate + L-Tryptophan <=> L-Glutamate + Indolepyruvate in the cytosol. Tryptophan transaminase (EC 2.6.1.27), encoded by DYE26_RS14325 [WP_036624895_1] or DYE26_RS16300 [WP_036625504_1] or DYE26_RS19755 [WP_036626497_1] or pdxR [WP_036626685_1] or DYE26_RS09965 [WP_051985525_1].

Aminosugar metabolism
- H2O + UDP-N-acetyl-D-glucosamine => N-Acetyl-D-mannosamine + H+ + UDP in the cytosol. UDP-N-acetyl-D-glucosamine 2-epimerase (Hydrolysis) (EC 5.1.3.7), encoded by wecB [WP_036619221_1] or wecB [WP_036620350_1].